Clusters of the STRING functional association network
Organism: Oryza meridionalis
Each line gives the genes, then the name.

A0A0E0CMT1, A0A0E0CYW2, A0A0E0D9X1, A0A0E0DA45, A0A0E0DCY1, A0A0E0DD34, A0A0E0DKI2, A0A0E0DL86, A0A0E0DLT9, A0A0E0DSP4, A0A0E0EA66, A0A0E0EKB2, A0A0E0EL38, A0A0E0ELW0, A0A0E0ENS4, A0A0E0EPV5, A0A0E0EQE6, A0A0E0EQT2, A0A0E0EV95, A0A0E0F030, A0A0E0F5N2, A0A0E0F973, A0A0E0F9C1, A0A0E0FAQ6, LTP1 -> Mostly uncharacterized, incl. KIP1-like protein, and BURP domain
A0A0E0CMT1, A0A0E0D9X1, A0A0E0DA45, A0A0E0DCY1, A0A0E0DD34, A0A0E0DKI2, A0A0E0DL86, A0A0E0DLT9, A0A0E0EV95, A0A0E0F5N2, A0A0E0F973, A0A0E0F9C1, A0A0E0FAQ6 -> Mostly uncharacterized, incl. CRIB domain-containing protein RIC2/4, and Ca2+-ATPase N terminal autoinhibitory domain
A0A0E0D9X1, A0A0E0DKI2, A0A0E0DL86, A0A0E0F973, A0A0E0FAQ6 -> Mixed, incl. Protein OCTOPUS-like, and KIP1-like protein
A0A0E0DSP4, A0A0E0EA66, A0A0E0EKB2, A0A0E0EL38, A0A0E0ELW0, A0A0E0ENS4, A0A0E0EPV5, A0A0E0EQE6, A0A0E0EQT2, A0A0E0F030, LTP1 -> Mostly uncharacterized, incl. Fasciclin domain, and Cofactor assembly of complex C subunit B, CCB2/CCB4
A0A0E0DSP4, A0A0E0EL38, A0A0E0ELW0, A0A0E0EPV5, A0A0E0F030, LTP1 -> Mixed, incl. Fasciclin domain, and Cofactor assembly of complex C subunit B, CCB2/CCB4
A0A0E0EA66, A0A0E0EKB2, A0A0E0ENS4, A0A0E0EQE6, A0A0E0EQT2 -> Mixed, incl. BURP domain, and Domain of unknown function DUF632
A0A0E0BWV0, A0A0E0CBI2, A0A0E0CWB4, A0A0E0D843, A0A0E0DBN1, A0A0E0DBN2, A0A0E0DD26, A0A0E0DD41, A0A0E0EJ02, A0A0E0F0I6, A0A0E0F0U2, A0A0E0F6B1 -> Mixed, incl. BURP domain-containing protein, and Possible catecholamine-binding domain present in a variety of eukaryotic proteins.
A0A0E0CWB4, A0A0E0D843, A0A0E0DBN1, A0A0E0DD26, A0A0E0EJ02, A0A0E0F0I6, A0A0E0F0U2 -> Mixed, incl. Exine, and Hydrophobic seed protein domain
A0A0E0BWV0, A0A0E0CBI2, A0A0E0DBN2, A0A0E0DD41, A0A0E0F6B1 -> Mixed, incl. Possible catecholamine-binding domain present in a variety of eukaryotic proteins., and BURP domain-containing protein
A0A0E0BVW1, A0A0E0BZV4, A0A0E0C903, A0A0E0CC53, A0A0E0CMJ1, A0A0E0CVQ5, A0A0E0D3N5, A0A0E0DBZ9, A0A0E0DD38, A0A0E0DHV7, A0A0E0DI88, A0A0E0DJ29, A0A0E0DLB7, A0A0E0DQU6, A0A0E0DX35, A0A0E0DZI1, A0A0E0E4Q0, A0A0E0E4Z8, A0A0E0ELP6, A0A0E0ENB3, A0A0E0EXJ4, A0A0E0F237, A0A0E0F6A7, A0A0E0F6B9, A0A0E0F6C1, A0A0E0F8Y3, A0A0E0FC74, A0A0E0FC75 -> Mixed, incl. Plant protein of unknown function, and Hydrophobic seed protein domain
A0A0E0BZV4, A0A0E0C903, A0A0E0CC53, A0A0E0CVQ5, A0A0E0D3N5, A0A0E0DBZ9, A0A0E0DD38, A0A0E0DHV7, A0A0E0DI88, A0A0E0DJ29, A0A0E0DQU6, A0A0E0DX35, A0A0E0DZI1, A0A0E0E4Q0, A0A0E0E4Z8, A0A0E0ELP6, A0A0E0ENB3, A0A0E0EXJ4, A0A0E0F237, A0A0E0F6A7, A0A0E0F6B9, A0A0E0F6C1, A0A0E0F8Y3 -> Mostly uncharacterized, incl. Hydrophobic seed protein domain, and Regulation of nucleus size
A0A0E0CVQ5, A0A0E0D3N5, A0A0E0DBZ9, A0A0E0DD38, A0A0E0DI88, A0A0E0DQU6, A0A0E0E4Q0, A0A0E0E4Z8, A0A0E0EXJ4, A0A0E0F237, A0A0E0F6B9, A0A0E0F6C1, A0A0E0F8Y3 -> Mostly uncharacterized, incl. Homing of group II introns, and Transcription factor PRE
A0A0E0DBZ9, A0A0E0DD38, A0A0E0DI88, A0A0E0DQU6, A0A0E0E4Q0, A0A0E0E4Z8 -> Mixed, incl. Homing of group II introns, and Hydrophobic seed protein domain
A0A0E0BZV4, A0A0E0C903, A0A0E0CC53, A0A0E0DZI1, A0A0E0ELP6, A0A0E0ENB3 -> Mixed, incl. IRK-interacting protein-like, and Transcription factor IBH1-like, bHLH domain
A0A0E0BVW1, A0A0E0CMJ1, A0A0E0DLB7, A0A0E0FC74, A0A0E0FC75 -> Interactor of constitutive active ROPs, and Plant protein of unknown function
A0A0E0BX01, A0A0E0BXS7, A0A0E0BZU9, A0A0E0C0W4, A0A0E0C743, A0A0E0C7Y5, A0A0E0C8G9, A0A0E0CJB2, A0A0E0CKZ7, A0A0E0CU57, A0A0E0D078, A0A0E0D9Y2, A0A0E0DDC8, A0A0E0DR77, A0A0E0E6A0, A0A0E0EG70, A0A0E0ETL0, A0A0E0F0A8, A0A0E0FAY8 -> Mixed, incl. Lipase (class 3), and Plant invertase/pectin methylesterase inhibitor
A0A0E0BX01, A0A0E0BZU9, A0A0E0C0W4, A0A0E0C743, A0A0E0C8G9, A0A0E0CU57, A0A0E0D078, A0A0E0D9Y2, A0A0E0DDC8, A0A0E0E6A0, A0A0E0EG70, A0A0E0ETL0, A0A0E0FAY8 -> Mixed, incl. Plant invertase/pectin methylesterase inhibitor, and Chitinase class I
A0A0E0BZU9, A0A0E0C0W4, A0A0E0C8G9, A0A0E0D078, A0A0E0D9Y2, A0A0E0FAY8 -> Mixed, incl. Chitinase class I, and Plant invertase/pectin methylesterase inhibitor
A0A0E0C743, A0A0E0DDC8, A0A0E0E6A0, A0A0E0EG70, A0A0E0ETL0 -> Mixed, incl. C1 domain, and Cotton fibre expressed protein
A0A0E0BXS7, A0A0E0C7Y5, A0A0E0CJB2, A0A0E0CKZ7, A0A0E0DR77, A0A0E0F0A8 -> Mixed, incl. Xylanase inhibitor I-like, and Heavy-metal-associated domain
A0A0E0CPR2, A0A0E0D7U8, A0A0E0D840, A0A0E0DXP9, A0A0E0EWV9, A0A0E0F1Z2 -> Mixed, incl. Zinc finger, C3HC-like, and Protein of unknown function DUF1191
A0A0E0BW90, A0A0E0BWH1, A0A0E0BXI3, A0A0E0BXM1, A0A0E0BZZ6, A0A0E0C3K8, A0A0E0C3L1, A0A0E0C4G8, A0A0E0C4Z9, A0A0E0CBW5, A0A0E0CGX2, A0A0E0CJA5, A0A0E0CLH9, A0A0E0CVD2, A0A0E0D185, A0A0E0D2Q4, A0A0E0DCB5, A0A0E0DDV3, A0A0E0DGW3, A0A0E0DHX3, A0A0E0DIY5, A0A0E0DLK4, A0A0E0DQ36, A0A0E0DQH6, A0A0E0DXY3, A0A0E0E6B7, A0A0E0EGC7, A0A0E0EH99, A0A0E0EIE4, A0A0E0EK29, A0A0E0EPI8, A0A0E0EQK0, A0A0E0EQK3, A0A0E0ERJ7, A0A0E0EVQ9, A0A0E0EZN9, A0A0E0F2F5, A0A0E0F5V4, A0A0E0FBP8 -> Mixed, incl. Plant protein of unknown function, and Protein BIC
A0A0E0BW90, A0A0E0BWH1, A0A0E0BXI3, A0A0E0BXM1, A0A0E0BZZ6, A0A0E0C3K8, A0A0E0C3L1, A0A0E0C4G8, A0A0E0C4Z9, A0A0E0CBW5, A0A0E0CGX2, A0A0E0CJA5, A0A0E0CLH9, A0A0E0D2Q4, A0A0E0DCB5, A0A0E0DDV3, A0A0E0DGW3, A0A0E0DHX3, A0A0E0DIY5, A0A0E0DLK4, A0A0E0DXY3, A0A0E0E6B7, A0A0E0EH99, A0A0E0EIE4, A0A0E0EK29, A0A0E0EPI8, A0A0E0EQK0, A0A0E0EQK3, A0A0E0F2F5, A0A0E0F5V4, A0A0E0FBP8 -> Mixed, incl. Plant protein of unknown function, and Protein BIC
A0A0E0BW90, A0A0E0BWH1, A0A0E0BXM1, A0A0E0C3K8, A0A0E0C3L1, A0A0E0C4Z9, A0A0E0CBW5, A0A0E0CJA5, A0A0E0CLH9, A0A0E0D2Q4, A0A0E0DCB5, A0A0E0DGW3, A0A0E0DHX3, A0A0E0DIY5, A0A0E0DXY3, A0A0E0E6B7, A0A0E0EIE4, A0A0E0EK29, A0A0E0EPI8, A0A0E0EQK0 -> Mixed, incl. Plant protein of unknown function, and Protein BIC
A0A0E0BW90, A0A0E0BWH1, A0A0E0C3K8, A0A0E0CBW5, A0A0E0CJA5, A0A0E0D2Q4, A0A0E0DGW3, A0A0E0DIY5, A0A0E0DXY3, A0A0E0E6B7, A0A0E0EIE4, A0A0E0EK29 -> Mostly uncharacterized, incl. DREPP family, and Protein of unknown function DUF1666
A0A0E0C3K8, A0A0E0CJA5, A0A0E0DIY5, A0A0E0DXY3, A0A0E0E6B7, A0A0E0EIE4 -> Mixed, incl. DREPP family, and GCN5-like protein 1 (GCN5L1)
A0A0E0C3L1, A0A0E0C4Z9, A0A0E0DCB5, A0A0E0DHX3, A0A0E0EPI8 -> Mixed, incl. MORF/ORRM1/DAG-like, and Transcription factor IBH1-like
A0A0E0BXI3, A0A0E0BZZ6, A0A0E0C4G8, A0A0E0CGX2, A0A0E0DDV3, A0A0E0DLK4, A0A0E0EH99, A0A0E0EQK3, A0A0E0F2F5, A0A0E0F5V4, A0A0E0FBP8 -> Mostly uncharacterized, incl. Protein BIC, and GPI-anchored protein LORELEI-like
A0A0E0BZZ6, A0A0E0DDV3, A0A0E0EH99, A0A0E0EQK3, A0A0E0FBP8 -> Protein BIC, and Plant protein of unknown function
A0A0E0C577, A0A0E0E8M0, A0A0E0EQU2, A0A0E0EYG5, A0A0E0F4S9 -> Mixed, incl. VWA / Hh  protein intein-like, and Arabinan metabolic process
A0A0E0CD20, A0A0E0CK68, A0A0E0CZ99, A0A0E0F206, A0A0E0FC72 -> Phloem transport, and PADRE domain
A0A0E0CGY0, A0A0E0CZF5, A0A0E0D9P3, A0A0E0DFN1, A0A0E0DGW0, A0A0E0DWM8, A0A0E0EKH9, A0A0E0EWC7 -> Mixed, incl. Early nodulin 93 ENOD93 protein, and Protein of unknown function (DUF642)
A0A0E0BWL7, A0A0E0BWU3, A0A0E0BYK7, A0A0E0BZZ7, A0A0E0C033, A0A0E0C579, A0A0E0CA10, A0A0E0CAN8, A0A0E0CCB6, A0A0E0CH56, A0A0E0CH57, A0A0E0CI57, A0A0E0CKR8, A0A0E0CMP6, A0A0E0CPV7, A0A0E0CQB3, A0A0E0CS00, A0A0E0CS57, A0A0E0CTQ0, A0A0E0CUY7, A0A0E0CV46, A0A0E0CWI1, A0A0E0CZM1, A0A0E0D245, A0A0E0D785, A0A0E0D789, A0A0E0D987, A0A0E0DD13, A0A0E0DFU9, A0A0E0DIG7, A0A0E0DLQ9, A0A0E0DPJ7, A0A0E0DUA3, A0A0E0DWU7, A0A0E0DX98, A0A0E0DXB3, A0A0E0E4S9, A0A0E0E9M8, A0A0E0E9N1, A0A0E0EDQ8, A0A0E0EEF6, A0A0E0EFR2, A0A0E0EFT9, A0A0E0EGK1, A0A0E0EH31, A0A0E0EKP2, A0A0E0EKP4, A0A0E0EKP6, A0A0E0EQF2, A0A0E0ESZ7, A0A0E0ETA2, A0A0E0EUH2, A0A0E0EXF8, A0A0E0F0T1, A0A0E0F140, A0A0E0F3A3, A0A0E0F9I0, A0A0E0FCR2 -> Mostly uncharacterized, incl. Plant protein of unknown function, and Defense response to virus
A0A0E0BWL7, A0A0E0BWU3, A0A0E0BYK7, A0A0E0BZZ7, A0A0E0C033, A0A0E0C579, A0A0E0CAN8, A0A0E0CCB6, A0A0E0CH56, A0A0E0CI57, A0A0E0CMP6, A0A0E0CS00, A0A0E0CTQ0, A0A0E0CUY7, A0A0E0CWI1, A0A0E0D245, A0A0E0D785, A0A0E0D987, A0A0E0DD13, A0A0E0DFU9, A0A0E0DPJ7, A0A0E0DUA3, A0A0E0DWU7, A0A0E0DX98, A0A0E0DXB3, A0A0E0E4S9, A0A0E0EGK1, A0A0E0EH31, A0A0E0EKP2, A0A0E0EKP4, A0A0E0EKP6, A0A0E0ESZ7, A0A0E0ETA2, A0A0E0EXF8, A0A0E0F140, A0A0E0FCR2 -> Mostly uncharacterized, incl. POLYCHOME/GIGAS CELL1, and Plant protein of unknown function
A0A0E0BWL7, A0A0E0BYK7, A0A0E0BZZ7, A0A0E0C033, A0A0E0CAN8, A0A0E0CCB6, A0A0E0CH56, A0A0E0CI57, A0A0E0CMP6, A0A0E0CTQ0, A0A0E0CWI1, A0A0E0D245, A0A0E0D785, A0A0E0D987, A0A0E0DPJ7, A0A0E0DUA3, A0A0E0E4S9, A0A0E0EH31, A0A0E0EKP4, A0A0E0EXF8, A0A0E0FCR2 -> Mostly uncharacterized, incl. POLYCHOME/GIGAS CELL1, and Protein BIG GRAIN 1-like
A0A0E0BWL7, A0A0E0BZZ7, A0A0E0C033, A0A0E0CCB6, A0A0E0DPJ7, A0A0E0DUA3, A0A0E0E4S9, A0A0E0EH31, A0A0E0EKP4, A0A0E0EXF8, A0A0E0FCR2 -> Mostly uncharacterized, incl. POLYCHOME/GIGAS CELL1, and Protein BIG GRAIN 1-like
A0A0E0C033, A0A0E0CCB6, A0A0E0DPJ7, A0A0E0EXF8, A0A0E0FCR2 -> Mixed, incl. Protein BIG GRAIN 1-like, and UDP-N-acetylglucosamine diphosphorylase activity
A0A0E0BZZ7, A0A0E0DUA3, A0A0E0E4S9, A0A0E0EH31, A0A0E0EKP4 -> Mixed, incl. Domain of unknown function DUF4408, and Heavy-metal-associated domain
A0A0E0BYK7, A0A0E0CAN8, A0A0E0CH56, A0A0E0CI57, A0A0E0CMP6, A0A0E0CTQ0, A0A0E0CWI1, A0A0E0D245, A0A0E0D785, A0A0E0D987 -> Mixed, incl. POLYCHOME/GIGAS CELL1, and Helix-loop-helix DNA-binding domain
A0A0E0CH56, A0A0E0CMP6, A0A0E0CTQ0, A0A0E0D245, A0A0E0D785 -> Mixed, incl. POLYCHOME/GIGAS CELL1, and Protein PYRICULARIA ORYZAE RESISTANCE 21
